# RNA processing > RNA export

Organism: Glycine max
Source: MapMan bin assignment (MapMan store resource 533)

RNA processing > RNA export > receptor-mediated nuclear transport (13):
- LOC100775515 (uncharacterized LOC100775515)
- LOC100776217 (nuclear cap-binding protein subunit 2)
- LOC100786485 (snurportin-1)
- LOC100789535 (nuclear cap-binding protein subunit 2-like protein)
- LOC100789688 (protein HASTY 1)
- LOC100790207 (protein HASTY 1)
- LOC100791079 (nuclear cap-binding protein subunit 1)
- LOC100793038 (uncharacterized LOC100793038)
- LOC100800596 (exportin-T)
- LOC100801927 (snurportin-1)
- LOC100805103 (uncharacterized LOC100805103)
- LOC100811738 (nuclear cap-binding protein subunit 1)
- LOC100812358 (exportin-T)

RNA processing > RNA export > TREX/THO ribonucleoparticle (RNP) trafficking complex (38):
glyma.02g198600, glyma.07g081200, glyma.18g288400, LOC100305782, LOC100775509, LOC100775827, LOC100781333, LOC100781588, LOC100782507, LOC100783192, LOC100783362, LOC100785358, LOC100785926, LOC100787836, LOC100790946, LOC100791618, LOC100791970, LOC100792282, LOC100795279, LOC100796232, LOC100799082, LOC100801491, LOC100806423, LOC100808122, LOC100808957,
LOC100812126, LOC100813001, LOC100813826, LOC100815497, LOC100816115, LOC100816435, LOC100817317, LOC100817413, LOC100818723, LOC100820024, LOC100820344, LOC102659628, LOC102669253

RNA processing > RNA export > TREX-2 ribonucleoparticle (RNP) trafficking complex (15):
- LOC100499672 (uncharacterized LOC100499672)
- LOC100795595 (enhanced ethylene response protein 5)
- glyma.15g225900
- LOC100777150 (SAC3 family protein B)
- LOC100817727 (SAC3 family protein B)
- LOC100818906 (probable calcium-binding protein CML20)
- LOC100817836 (probable calcium-binding protein CML20)
- LOC100804185 (SAC3 family protein A)
- LOC100306674 (protein DSS1 HOMOLOG ON CHROMOSOME V)
- LOC100794671 (probable calcium-binding protein CML20)
- LOC100778996 (SAC3 family protein A)
- LOC100793857 (protein DSS1 HOMOLOG ON CHROMOSOME V)
- LOC100781018 (enhanced ethylene response protein 5)
- LOC100500106 (protein DSS1 HOMOLOG ON CHROMOSOME V)
- LOC100802804 (SAC3 family protein C)

RNA processing > RNA export > mRNA export regulation (7):
LOC100784739 LOC100794048 LOC100778091 LOC100806517 glyma.12g163300 LOC100802744 glyma.18g013000

Identifier: 16.3
Parent bin: RNA processing
Child terms with annotated genes: RNA processing > RNA export > receptor-mediated nuclear transport (13); RNA processing > RNA export > TREX/THO ribonucleoparticle (RNP) trafficking complex (38); RNA processing > RNA export > TREX-2 ribonucleoparticle (RNP) trafficking complex (15); RNA processing > RNA export > mRNA export regulation (7)
